Staphylococcus pseudintermedius HSP212

Carbohydrate-active enzymes of this genome, by CAZy family (locus or protein name [GenBank protein]).
Taxonomy ID: 283734
Lineage: cellular organisms; Bacteria; Bacillati; Bacillota; Bacilli; Caryophanales; Staphylococcaceae; Staphylococcus; Staphylococcus intermedius group
Glycoside Hydrolases (GH) in 15 proteins; GlycosylTransferases (GT) in 23 proteins; Carbohydrate Esterases (CE) in 2 proteins; Carbohydrate-Binding Modules (CBM) in 3 proteins

GH1
  K9E81_00210 [UAS91478.1]
  K9E81_02875 (LacG) [UAS91973.1]
GH2
  K9E81_01090 [UAS91639.1]
GH4
  K9E81_11230 [UAS91359.1]
GH13
  K9E81_11030 (TreC) [UAS91325.1]
  K9E81_00390 [UAS92485.1]
GH20
  K9E81_00615 [UAS91551.1]
GH32
  K9E81_03685 [UAS92110.1]
GH35
  K9E81_00510 [UAS91531.1]
GH73
  K9E81_01320 [UAS91680.1]
  K9E81_02365 [UAS91878.1]
  K9E81_04790 [UAS92282.1]
  K9E81_08340 [UAS90855.1]
GH101
  K9E81_00485 [UAS91526.1]
GHnc
  K9E81_01565 [UAS91727.1]
GT2
  K9E81_09480 [UAS91062.1]
  K9E81_01370 [UAS91689.1]
  K9E81_00635 (PgaC) [UAS91555.1]
  K9E81_08305 [UAS90849.1]
  K9E81_01365 [UAS92490.1]
  K9E81_09545 [UAS91075.1]
GT4
  K9E81_06320 (BshA) [UAS90496.1]
  K9E81_08275 [UAS90843.1]
  K9E81_00835 (GtfA) [UAS91591.1]
  K9E81_02040 [UAS91816.1]
  K9E81_01385 [UAS91692.1]
  K9E81_08290 [UAS90846.1]
  K9E81_01375 [UAS91690.1]
GT8
  K9E81_00840 (GtfB) [UAS91592.1]
GT26
  K9E81_09900 [UAS91140.1]
GT28
  K9E81_08510 [UAS90885.1]
  K9E81_06480 [UAS90526.1]
GT51
  K9E81_04990 [UAS92321.1]
  K9E81_06360 [UAS90504.1]
  K9E81_04090 (SgtB) [UAS92185.1]
GT119
  K9E81_03455 [UAS92075.1]
  K9E81_07980 [UAS90787.1]
GTnc
  K9E81_09590 [UAS91082.1]
CE4
  K9E81_00625 (IcaB) [UAS91553.1]
CE9
  K9E81_00535 (NagA) [UAS91536.1]
CBM50
  K9E81_06220 (EbpS) [UAS90478.1]
CBM50+CBM50
  K9E81_09755 [UAS91112.1]
CBM50+CBM50+CBM50
  K9E81_11085 [UAS91335.1]